# Fez2
Organism: Rattus norvegicus (translated from human by orthology)
Evidence: text mining, prediction, high-throughput screens or automatic expansion of pathway diagrams; not curated as such by hand
Identifier: A0A8I6A8A8

Text-mined or predicted regulation:
Transcription factors without a cited paper, each regulates transcription of Fez2: A0A8I5ZMQ8, Egr1, Fos, Foxa1, Gata2, Gata3, Prdm14, Tfap2c [PAZAR, DoRothEA confidence D]; A0A8I5ZMT2 [ARACNe-GTEx, ReMap, DoRothEA confidence C]; Atf3, Bmal1, Hes1, Prdm1 [ReMap, DoRothEA confidence D]; Hnf4a [HOCOMOCO, JASPAR, PAZAR, DoRothEA confidence C]